# One carbon pool by folate - Salmo salar (Atlantic salmon)
KEGG pathway sasa00670
Organism: Salmo salar (Atlantic salmon) (Eukaryotes > Animals > Fishes > other Teleostei)
The steps and any description are KEGG's general ones. This genome's genes are matched to them by orthology.
Class: Metabolism > Metabolism of cofactors and vitamins

[C1-unit interconversion, eukaryotes (module M00141, complete in this genome)]
(1) Tetrahydrofolate <=> 5,10-Methylenetetrahydrofolate. 5,10-Methylenetetrahydrofolate + Glycine + H2O <=> Tetrahydrofolate + L-Serine (R00945, EC 2.1.2.1). Catalysed by glycine hydroxymethyltransferase: shmt2 (106566120), 106591425.
(2) 5,10-Methylenetetrahydrofolate <=> 5,10-Methenyltetrahydrofolate. 5,10-Methylenetetrahydrofolate + NADP+ <=> 5,10-Methenyltetrahydrofolate + NADPH (R01220, EC 1.5.1.5). Catalysed by methylenetetrahydrofolate dehydrogenase (NADP+) / methenyltetrahydrofolate cyclohydrolase / formyltetrahydrofolate synthetase: mthfd1b (106581504), 106607641. Alternatively: 5,10-Methylenetetrahydrofolate + NAD+ <=> 5,10-Methenyltetrahydrofolate + NADH (R01218, EC 1.5.1.15). Catalysed by methylenetetrahydrofolate dehydrogenase(NAD+) / 5,10-methenyltetrahydrofolate cyclohydrolase: mthfd2l (106570897), mthfd2 (106580352), 106585270.
(3) 5,10-Methenyltetrahydrofolate <=> 10-Formyltetrahydrofolate. 5,10-Methenyltetrahydrofolate + H2O <=> 10-Formyltetrahydrofolate + H+ (R01655, EC 3.5.4.9). Catalysed by methylenetetrahydrofolate dehydrogenase (NADP+) / methenyltetrahydrofolate cyclohydrolase / formyltetrahydrofolate synthetase: mthfd1b, 106607641; methylenetetrahydrofolate dehydrogenase(NAD+) / 5,10-methenyltetrahydrofolate cyclohydrolase: mthfd2l, mthfd2, 106585270.
(4) 10-Formyltetrahydrofolate <=> Tetrahydrofolate. Tetrahydrofolate + Formate + ATP <=> ADP + Orthophosphate + 10-Formyltetrahydrofolate (R00943, EC 6.3.4.3). Catalysed by methylenetetrahydrofolate dehydrogenase (NADP+) / methenyltetrahydrofolate cyclohydrolase / formyltetrahydrofolate synthetase: mthfd1b, 106607641; monofunctional C1-tetrahydrofolate synthase, mitochondrial: mthfd1l (100306829).

[Methionine degradation (module M00035, complete in this genome)]
(1) L-Methionine => S-Adenosyl-L-methionine. Orthophosphate + Diphosphate + S-Adenosyl-L-methionine <=> ATP + L-Methionine + H2O (R00177, EC 2.5.1.6). Catalysed by S-adenosylmethionine synthetase: mat2al (100306756), mat2aa (106563191), 106564841, 106577245, 106579281, METK2 (106580346), 106585265, mat2b (106603921), METK2 (106613069).
(2) S-Adenosyl-L-methionine => S-Adenosyl-L-homocysteine. S-Adenosyl-L-methionine + DNA cytosine <=> S-Adenosyl-L-homocysteine + 5-Methylcytosine in DNA (R04858, EC 2.1.1.37). Catalysed by DNA (cytosine-5)-methyltransferase 1: dnmt1 (100380772), 106607210; DNA (cytosine-5)-methyltransferase 3: 106566801, 106566802, 106567215, 106572254, 106572465, 106603656, 106611330.
(3) S-Adenosyl-L-homocysteine => L-Homocysteine. S-Adenosyl-L-homocysteine + H2O <=> Adenosine + L-Homocysteine (R00192, EC 3.13.2.1). Catalysed by adenosylhomocysteinase: ahcy (100194597), sahhb (100195346), 106561320, 106565661, 106566363, 106566385, 106572868, 106573363, ahcyl2 (106576060), 106583082, 106609228.
(4) L-Serine + L-Homocysteine => L-Cystathionine. L-Serine + L-Homocysteine <=> L-Cystathionine + H2O (R01290, EC 4.2.1.22). Catalysed by cystathionine beta-synthase: 106562750, 106582148, 106586691, 106593678.

[Betaine biosynthesis, choline => betaine (module M00555, complete in this genome)]
(1) Choline => Betaine aldehyde. Choline + Acceptor <=> Betaine aldehyde + Reduced acceptor (R01025, EC 1.1.99.1). Catalysed by choline dehydrogenase: chdh (106571975).
(2) Betaine aldehyde => Betaine. Betaine aldehyde + NAD+ + H2O <=> Betaine + NADH + 2 H+ (R02565, EC 1.2.1.8). Catalysed by aldehyde dehydrogenase family 7 member A1: aldh7a1 (100194754). Alternatively: Betaine aldehyde + NADP+ + H2O <=> Betaine + NADPH + 2 H+ (R02566, EC 1.2.1.8). Catalysed by aldehyde dehydrogenase family 7 member A1: aldh7a1.

[Betaine metabolism, animals, betaine => glycine (module M00974, complete in this genome)]
(1) Betaine => N,N-Dimethylglycine. Betaine + L-Homocysteine <=> N,N-Dimethylglycine + L-Methionine (R02821, EC 2.1.1.5). Catalysed by betaine-homocysteine S-methyltransferase: bhmt (100194600), bhmt (106568115).
(2) N,N-Dimethylglycine => Sarcosine. N,N-Dimethylglycine + Tetrahydrofolate + Electron-transferring flavoprotein <=> Sarcosine + 5,10-Methylenetetrahydrofolate + Reduced electron-transferring flavoprotein (R01565, EC 1.5.8.4). Catalysed by dimethylglycine dehydrogenase: dmgdh (106568126).
(3) Sarcosine => Glycine. Sarcosine + Tetrahydrofolate + Electron-transferring flavoprotein <=> Glycine + 5,10-Methylenetetrahydrofolate + Reduced electron-transferring flavoprotein (R00611, EC 1.5.8.3). Catalysed by sarcosine dehydrogenase: sardh (106561570).

[Further reactions]
L-Cystathionine => L-Cysteine. L-Cystathionine + H2O <=> L-Cysteine + Ammonia + 2-Oxobutanoate (R01001, EC 4.4.1.1). Catalysed by cystathionine gamma-lyase: cgl (100194964), 106573862.
5-Methyltetrahydrofolate <=> Tetrahydrofolate. 5-Methyltetrahydrofolate + L-Homocysteine <=> Tetrahydrofolate + L-Methionine (R00946, EC 2.1.1.13). Catalysed by 5-methyltetrahydrofolate--homocysteine methyltransferase: 106577298, mtr (106590971), 106592895, 106593741.
Tetrahydrofolate <=> 5,10-Methylenetetrahydrofolate. [Protein]-S8-aminomethyldihydrolipoyllysine + Tetrahydrofolate <=> Dihydrolipoylprotein + 5,10-Methylenetetrahydrofolate + Ammonia (R04125, EC 2.1.2.10). Catalysed by glycine cleavage system T protein (aminomethyltransferase): amt (106566775).
5,10-Methylenetetrahydrofolate => 5-Methyltetrahydrofolate. 5-Methyltetrahydrofolate + NADP+ <=> 5,10-Methylenetetrahydrofolate + NADPH + H+ (R01224, EC 1.5.1.53). Catalysed by methylenetetrahydrofolate reductase (NADPH): mthfr (106572128).
5,10-Methylenetetrahydrofolate <=> Dihydrofolate. dUMP + 5,10-Methylenetetrahydrofolate <=> Dihydrofolate + dTMP (R02101, EC 2.1.1.45). Catalysed by thymidylate synthase: tyms (100196214).
Dihydrofolate <=> Tetrahydrofolate. Tetrahydrofolate + NAD+ <=> Dihydrofolate + NADH + H+ (R00936, EC 1.5.1.3). Catalysed by dihydrofolate reductase: dhfr (100196879), zgc:153031 (106573293).
Dihydrofolate <=> Tetrahydrofolate. Tetrahydrofolate + NADP+ <=> Dihydrofolate + NADPH + H+ (R00939, EC 1.5.1.3). Catalysed by dihydrofolate reductase: dhfr, zgc:153031.
5,10-Methenyltetrahydrofolate => Folinic acid. Folinic acid <=> 5,10-Methenyltetrahydrofolate + H2O (R02300, EC 2.1.2.10). Catalysed by glycine cleavage system T protein (aminomethyltransferase): amt.
Folinic acid => 5,10-Methenyltetrahydrofolate. ATP + Folinic acid + H+ <=> ADP + Orthophosphate + 5,10-Methenyltetrahydrofolate (R02301, EC 6.3.3.2). Catalysed by 5-formyltetrahydrofolate cyclo-ligase: 106562590, mthfs (106562654).
5,10-Methenyltetrahydrofolate <=> 5-Formiminotetrahydrofolate. 5-Formiminotetrahydrofolate + H+ <=> 5,10-Methenyltetrahydrofolate + Ammonia (R02302, EC 4.3.1.4). Catalysed by glutamate formiminotransferase / formiminotetrahydrofolate cyclodeaminase: ftcd (100306782), 106575213.
5-Formiminotetrahydrofolate <=> Tetrahydrofolate. 5-Formiminotetrahydrofolate + L-Glutamate <=> Tetrahydrofolate + N-Formimino-L-glutamate (R02287, EC 2.1.2.5). Catalysed by glutamate formiminotransferase / formiminotetrahydrofolate cyclodeaminase: ftcd, 106575213.
5,10-Methenyltetrahydrofolate => Tetrahydrofolate. 5'-Phosphoribosylglycinamide + 5,10-Methenyltetrahydrofolate + H2O <=> 5'-Phosphoribosyl-N-formylglycinamide + Tetrahydrofolate (R04326, EC 2.1.2.2). Catalysed by phosphoribosylamine--glycine ligase / phosphoribosylglycinamide formyltransferase / phosphoribosylformylglycinamidine cyclo-ligase: gart (106575120).
Folinic acid => Tetrahydrofolate. Folinic acid + L-Glutamate <=> Tetrahydrofolate + N-Formyl-L-glutamate (R03189, EC 2.1.2.5). Catalysed by glutamate formiminotransferase / formiminotetrahydrofolate cyclodeaminase: ftcd, 106575213.
10-Formyltetrahydrofolate => Tetrahydrofolate. 10-Formyltetrahydrofolate + NADP+ + H2O <=> Tetrahydrofolate + CO2 + NADPH + H+ (R00941, EC 1.5.1.6). Catalysed by formyltetrahydrofolate dehydrogenase: 106576152, 106583638, 106609325.
10-Formyltetrahydrofolate <=> Tetrahydrofolate. 10-Formyltetrahydrofolate + 5'-Phosphoribosylglycinamide <=> Tetrahydrofolate + 5'-Phosphoribosyl-N-formylglycinamide (R04325, EC 2.1.2.2). Catalysed by phosphoribosylamine--glycine ligase / phosphoribosylglycinamide formyltransferase / phosphoribosylformylglycinamidine cyclo-ligase: gart.
10-Formyltetrahydrofolate <=> Tetrahydrofolate. 10-Formyltetrahydrofolate + 1-(5'-Phosphoribosyl)-5-amino-4-imidazolecarboxamide <=> Tetrahydrofolate + 1-(5'-Phosphoribosyl)-5-formamido-4-imidazolecarboxamide (R04560, EC 2.1.2.3). Catalysed by phosphoribosylaminoimidazolecarboxamide formyltransferase / IMP cyclohydrolase: pur9 (100195121), 106575709.
Glycine + S-Adenosyl-L-methionine => Sarcosine + S-Adenosyl-L-homocysteine. S-Adenosyl-L-methionine + Glycine <=> S-Adenosyl-L-homocysteine + Sarcosine (R00367, EC 2.1.1.20). Catalysed by glycine N-methyltransferase: gnmt (106561891).
L-Homocysteine => L-Methionine. S-Methyl-L-methionine + L-Homocysteine <=> 2 L-Methionine (R11063, EC 2.1.1.10). Catalysed by homocysteine S-methyltransferase: zgc:172121 (100194761).
Folate => Tetrahydrofolate. Tetrahydrofolate + 2 NAD+ <=> Folate + 2 NADH + 2 H+ (R00937, EC 1.5.1.3). Catalysed by dihydrofolate reductase: dhfr, zgc:153031.
Folate => Tetrahydrofolate. Tetrahydrofolate + 2 NADP+ <=> Folate + 2 NADPH + 2 H+ (R00940, EC 1.5.1.3). Catalysed by dihydrofolate reductase: dhfr, zgc:153031.
Folate <=> Dihydrofolate. Dihydrofolate + NAD+ <=> Folate + NADH + H+ (R02235, EC 1.5.1.3). Catalysed by dihydrofolate reductase: dhfr, zgc:153031.
Folate <=> Dihydrofolate. Dihydrofolate + NADP+ <=> Folate + NADPH + H+ (R02236, EC 1.5.1.3). Catalysed by dihydrofolate reductase: dhfr, zgc:153031.

[Other genes on the map]
106580033: glycine dehydrogenase (decarboxylating), mitochondrial-like [K00281; EC 1.4.4.2]
106585394: glycine dehydrogenase (decarboxylating), mitochondrial-like [K00281; EC 1.4.4.2]
DLDH (106561021): dihydrolipoyl dehydrogenase, mitochondrial-like [K00382; EC 1.8.1.4]
DLDH (106584548): dihydrolipoyl dehydrogenase, mitochondrial-like [K00382; EC 1.8.1.4]
GCSH (106561216): glycine cleavage system H protein, mitochondrial-like [K02437]
gcshb (106562090): glycine cleavage system H protein, mitochondrial-like [K02437]
GCSH (106573440): glycine cleavage system H protein, mitochondrial-like [K02437]
106587183: glycine cleavage system H protein, mitochondrial-like [K02437]

[Modules complete in this genome]
Methionine degradation (M00035)
C1-unit interconversion, eukaryotes (M00141)
Cysteine biosynthesis, homocysteine + serine => cysteine (M00338)
Betaine biosynthesis, choline => betaine (M00555)
Glycine cleavage system (M00621)
Betaine metabolism, animals, betaine => glycine (M00974)
